Organism: Actinidia chinensis
Source: MapMan bin assignment (PLAZA 5.0)

Genes assigned to this bin (9):
Actinidia14553, Actinidia00737, Actinidia33755, Actinidia35964, Actinidia27386, Actinidia24881, Actinidia33756, Actinidia21103, Actinidia22285

MapMan bin: Redox homeostasis > enzymatic reactive oxygen scavenging > glutathione peroxidase
Identifier: 10.2.3
Parent bin: Redox homeostasis > enzymatic reactive oxygen scavenging
